External stimuli response > light > red/far red light > substrate adaptor module of CUL4-DDB1 ubiquitin ligase complex > component COP1
Ananas comosus, MapMan bin assignment (PLAZA 5.0)

Identifier: 26.1.1.3.1
Parent bin: External stimuli response > light > red/far red light > substrate adaptor module of CUL4-DDB1 ubiquitin ligase complex

Genes assigned to this bin (1):
- Aco001355
